Phytoene biosynthesis in Miniimonas arenae

Class: Carotenoid biosynthesis. Proteins placed by automatic annotation (unreviewed entries).

Other members. Genes: FH969_05950 (A0A5C5BD73)
